Pathway: Phenylalanine metabolism - Aquarana catesbeiana (American bullfrog)
KEGG pathway acat00360
Organism: Aquarana catesbeiana (American bullfrog) (Eukaryotes > Animals > Amphibians > Anura)
Projected from a reference pathway through KEGG orthologs, so not all of it need apply to this organism.
Class: Metabolism > Amino acid metabolism

Reactions
Phenylpyruvate <=> L-Phenylalanine. L-Phenylalanine + 2-Oxoglutarate <=> Phenylpyruvate + L-Glutamate (R00694, EC 2.6.1.1, 2.6.1.5). Catalysed by tyrosine aminotransferase: TAT (141112818); aspartate aminotransferase, cytoplasmic: GOT1 (141105605), 141133104; aspartate aminotransferase, mitochondrial: GOT2 (141112654).
Phenylpyruvate <=> 2-Hydroxy-3-phenylpropenoate (R01378, EC 5.3.2.1). Catalysed by phenylpyruvate tautomerase: 141129903, MIF (141141818).
L-Phenylalanine => Phenylpyruvate. L-Phenylalanine + H2O + Oxygen <=> Phenylpyruvate + Ammonia + Hydrogen peroxide (R00689, EC 1.4.3.2). Catalysed by L-amino-acid oxidase: 141110997.
L-Phenylalanine => Phenethylamine. L-Phenylalanine <=> Phenethylamine + CO2 (R00699, EC 4.1.1.28). Catalysed by aromatic-L-amino-acid/L-tryptophan decarboxylase: DDC (141144679).
Phenethylamine <=> Phenylacetaldehyde. Phenethylamine + Oxygen + H2O <=> Phenylacetaldehyde + Ammonia + Hydrogen peroxide (R02613, EC 1.4.3.4). Catalysed by monoamine oxidase: 141128786.
L-Phenylalanine => L-Tyrosine. Tetrahydrobiopterin + L-Phenylalanine + Oxygen <=> Dihydrobiopterin + L-Tyrosine + H2O (R01795, EC 1.14.16.1). Catalysed by phenylalanine-4-hydroxylase: PAH (141132196).
